Glycolysis in Clarias batrachus

Class: Carbohydrate degradation. Proteins placed by automatic annotation (unreviewed entries).

Sub-pathway: D-glyceraldehyde 3-phosphate and glycerone phosphate from D-glucose
Step 2 of 4: glucose-6-phosphate isomerase (EC 5.3.1.9). Genes: pgi (A0A059PJI2)
  alpha-D-glucose 6-phosphate = beta-D-fructose 6-phosphate [RHEA:11816]

Sub-pathway: pyruvate from D-glyceraldehyde 3-phosphate
Step 1 of 5: glyceraldehyde-3-phosphate dehydrogenase (phosphorylating) (EC 1.2.1.12); glyceraldehyde-3-phosphate dehydrogenase (NAD(P)(+)) (phosphorylating) (EC 1.2.1.59). Genes: GAPDH (M4VQF0)
  D-glyceraldehyde 3-phosphate + phosphate + NAD(+) = (2R)-3-phospho-glyceroyl phosphate + NADH + H(+) [RHEA:10300]
  S-nitroso-L-cysteinyl-[GAPDH] + L-cysteinyl-[protein] = L-cysteinyl-[GAPDH] + S-nitroso-L-cysteinyl-[protein] [RHEA:66684]
